Nicotinate and nicotinamide metabolism - Phyllobacterium sp. 628
KEGG pathway phyl00760
Organism: Phyllobacterium sp. 628 (Prokaryotes > Bacteria > Alphaproteobacteria > Phyllobacterium)
The steps and any description are KEGG's general ones. This genome's genes are matched to them by orthology.
Class: Metabolism > Metabolism of cofactors and vitamins

## NAD biosynthesis, aspartate => quinolinate => NAD (module M00115, complete in this genome)
1) L-Aspartate => Iminoaspartate. L-Aspartate + Oxygen <=> Iminoaspartate + Hydrogen peroxide (R00481, EC 1.4.3.16). Catalysed by L-aspartate oxidase: HB779_11625.
2) Iminoaspartate => Quinolinate. Quinolinate + 2 H2O + Orthophosphate <=> Iminoaspartate + Glycerone phosphate (R04292, EC 2.5.1.72). Catalysed by quinolinate synthase: nadA (HB779_11620).
3) Quinolinate => Nicotinate D-ribonucleotide. Nicotinate D-ribonucleotide + Diphosphate + CO2 <=> Quinolinate + 5-Phospho-alpha-D-ribose 1-diphosphate (R03348, EC 2.4.2.19). Catalysed by nicotinate-nucleotide pyrophosphorylase (carboxylating): nadC (HB779_11630).
4) Nicotinate D-ribonucleotide <=> Deamino-NAD+. ATP + Nicotinate D-ribonucleotide <=> Diphosphate + Deamino-NAD+ (R03005, EC 2.7.7.18). Catalysed by nicotinate-nucleotide adenylyltransferase: HB779_03065.
5) Deamino-NAD+ => NAD+. ATP + Deamino-NAD+ + Ammonia <=> AMP + Diphosphate + NAD+ (R00189, EC 6.3.1.5). Catalysed by NAD+ synthase: HB779_17010.

## Further reactions
  Maleic acid <=> Fumarate (R01087, EC 5.2.1.1). Catalysed by maleate isomerase: eutA (HB779_21185).
  Succinate semialdehyde => Succinate. Succinate semialdehyde + NAD+ + H2O <=> Succinate + NADH + H+ (R00713, EC 1.2.1.16). Catalysed by succinate-semialdehyde dehydrogenase / glutarate-semialdehyde dehydrogenase: HB779_17615.
  Succinate semialdehyde => Succinate. Succinate semialdehyde + NADP+ + H2O <=> Succinate + NADPH + H+ (R00714, EC 1.2.1.16, 1.2.1.79). Catalysed by succinate-semialdehyde dehydrogenase / glutarate-semialdehyde dehydrogenase: HB779_17615.
  Nicotinate D-ribonucleotide <=> Nicotinate. Nicotinate D-ribonucleotide + Diphosphate + ADP + Orthophosphate <=> Nicotinate + 5-Phospho-alpha-D-ribose 1-diphosphate + ATP + H2O + H+ (R01724, EC 6.3.4.21). Catalysed by nicotinate phosphoribosyltransferase: pncB (HB779_05145).
  Nicotinate D-ribonucleotide => Nicotinate D-ribonucleoside. Nicotinate D-ribonucleotide + H2O <=> Nicotinate D-ribonucleoside + Orthophosphate (R03346, EC 3.1.3.5). Catalysed by 5'/3'-nucleotidase: surE (HB779_15655); 5'-nucleotidase / UDP-sugar diphosphatase: HB779_20260.
  Nicotinate D-ribonucleoside <=> Nicotinate. Nicotinate D-ribonucleoside + Orthophosphate <=> Nicotinate + alpha-D-Ribose 1-phosphate + H+ (R02295, EC 2.4.2.1). Catalysed by purine-nucleoside phosphorylase: HB779_05795.
  Deamino-NAD+ => Nicotinate D-ribonucleotide. Deamino-NAD+ + H2O <=> AMP + Nicotinate D-ribonucleotide (R03004, EC 3.6.1.9). Catalysed by nucleoside triphosphate diphosphatase: mazG (HB779_13965).
  Nicotinamide => Nicotinate. Nicotinamide + H2O <=> Nicotinate + Ammonia (R01268, EC 3.5.1.19). Catalysed by nicotinamidase/pyrazinamidase: pncA (HB779_18715).
  NAD+ => Nicotinamide D-ribonucleotide. NAD+ + H2O <=> AMP + Nicotinamide D-ribonucleotide (R00103, EC 3.6.1.9). Catalysed by nucleoside triphosphate diphosphatase: mazG.
  Nicotinamide D-ribonucleotide <=> NAD+. ATP + Nicotinamide D-ribonucleotide <=> Diphosphate + NAD+ (R00137, EC 2.7.7.18). Catalysed by nicotinate-nucleotide adenylyltransferase: HB779_03065.
  NAD+ => NADP+. ATP + NAD+ <=> ADP + NADP+ (R00104, EC 2.7.1.23). Catalysed by NAD+ kinase: HB779_14910.
  NAD+ <=> NADP+. NADPH + NAD+ + H+ <=> NADP+ + NADH + H+ (R13176, EC 7.1.1.1). Catalysed by proton-translocating NAD(P)+ transhydrogenase subunit alpha: HB779_20415, HB779_20420; proton-translocating NAD(P)+ transhydrogenase subunit beta: HB779_20410.
  Nicotinamide D-ribonucleotide => Nicotinate D-ribonucleotide. Nicotinamide D-ribonucleotide + H2O <=> Nicotinate D-ribonucleotide + Ammonia (R02322, EC 3.5.1.42). Catalysed by nicotinamide-nucleotide amidase: HB779_13650.
  Nicotinamide D-ribonucleotide => Nicotinamide-beta-riboside. Nicotinamide D-ribonucleotide + H2O <=> Nicotinamide-beta-riboside + Orthophosphate (R02323, EC 3.1.3.5). Catalysed by 5'/3'-nucleotidase: surE; 5'-nucleotidase / UDP-sugar diphosphatase: HB779_20260.
  Nicotinamide-beta-riboside <=> Nicotinamide. Nicotinamide-beta-riboside + Orthophosphate <=> Nicotinamide + alpha-D-Ribose 1-phosphate (R02294, EC 2.4.2.1). Catalysed by purine-nucleoside phosphorylase: HB779_05795.

## Modules complete in this genome
  NAD biosynthesis, aspartate => quinolinate => NAD (M00115)
